Organism: Orenia metallireducens. Proteins placed by automatic annotation (unreviewed entries).

Sub-pathway: phosphatidylglycerol from CDP-diacylglycerol
Step 1 of 2: CDP-diacylglycerol--glycerol-3-phosphate 1-phosphatidyltransferase (EC 2.7.8.5). Genes: U472_07725 (A0A1C0AAQ9), U472_02420 (A0A1C0ACG9), SAMN06265827_111105 (A0A285GWP0)
  a CDP-1,2-diacyl-sn-glycerol + sn-glycerol 3-phosphate = a 1,2-diacyl-sn-glycero-3-phospho-(1'-sn-glycero-3'-phosphate) + CMP + H(+) [RHEA:12593]

Not placed at a step:
Other members. Genes: SAMN06265827_11323 (A0A285H288)

Pathway: phosphatidylglycerol biosynthesis (phospholipid metabolism) in Orenia metallireducens.
